A KEGG organism pathway
Organism: Breoghania sp. L-A4 (Prokaryotes > Bacteria > Alphaproteobacteria > Breoghania)
Projected from a reference pathway through KEGG orthologs, so not all of it need apply to this organism.

Reactions:
* Methylphosphonate => alpha-D-Ribose 1-methylphosphonate 5-triphosphate. ATP + Methylphosphonate <=> alpha-D-Ribose 1-methylphosphonate 5-triphosphate + Adenine (R10185, EC 2.7.8.37). Catalysed by alpha-D-ribose 1-methylphosphonate 5-triphosphate synthase subunit PhnL: phnL (D1F64_02665); alpha-D-ribose 1-methylphosphonate 5-triphosphate synthase subunit PhnI: D1F64_02680; alpha-D-ribose 1-methylphosphonate 5-triphosphate synthase subunit PhnH: phnH (D1F64_02685); alpha-D-ribose 1-methylphosphonate 5-triphosphate synthase subunit PhnG: phnG (D1F64_02690).
* alpha-D-Ribose 1-methylphosphonate 5-triphosphate => alpha-D-Ribose 1-methylphosphonate 5-phosphate. alpha-D-Ribose 1-methylphosphonate 5-triphosphate + H2O <=> alpha-D-Ribose 1-methylphosphonate 5-phosphate + Diphosphate (R10186, EC 3.6.1.63). Catalysed by alpha-D-ribose 1-methylphosphonate 5-triphosphate diphosphatase: D1F64_02635.
* alpha-D-Ribose 1-methylphosphonate 5-phosphate => Methane + alpha-D-Ribose 1,2-cyclic phosphate 5-phosphate. alpha-D-Ribose 1-methylphosphonate 5-phosphate + S-Adenosyl-L-methionine + Reduced acceptor <=> alpha-D-Ribose 1,2-cyclic phosphate 5-phosphate + Methane + L-Methionine + 5'-Deoxyadenosine + Acceptor (R10204, EC 4.7.1.1). Catalysed by alpha-D-ribose 1-methylphosphonate 5-phosphate C-P lyase: D1F64_02675.
* alpha-D-Ribose 1,2-cyclic phosphate 5-phosphate => D-Ribose 1,5-bisphosphate. alpha-D-Ribose 1,2-cyclic phosphate 5-phosphate + H2O <=> D-Ribose 1,5-bisphosphate (R10205, EC 3.1.4.55). Catalysed by phosphoribosyl 1,2-cyclic phosphate phosphodiesterase: D1F64_12110.

The pathway described above: Phosphonate and phosphinate metabolism - Breoghania sp. L-A4
KEGG pathway brn00440
Class: Metabolism > Metabolism of other amino acids

Natural products containing carbon-phosphorous bonds, so-called C-P compounds, are derivatives of phosphonate and phosphinate with substitution of alkyl group for hydrogen of phosphorus-hydrogen bonds. C-P compounds have been found in many organisms, but only protists and bacteria, mostly Actinobacteria, have biosynthetic capacity. A common reaction in the biosynthetic pathway is C-P bond forming reaction from phosphoenolpyruvate (PEP) to phosphonopyruvate (PnPy) catalyzed by PEP phosphomutase. 2-Aminoethylphosphonate (AEP) is the most abundant C-P compound in the natural world. AEP derivatives include phosphonoprotein, phosphonoglycan, and phosphonolipid. Other known C-P compounds are bioactive substances used in medicine (antibiotics) and agriculture (herbicide) such as fosfomycin, FR-33289, rhizocticin, and bialaphos.
